Organism: Lampropedia aestuarii. Proteins placed by automatic annotation (unreviewed entries).

Sub-pathway: IMP from 5-formamido-1-(5-phospho-D-ribosyl)imidazole-4-carboxamide
Step 1 of 1: IMP cyclohydrolase (EC 3.5.4.10); phosphoribosylaminoimidazolecarboxamide formyltransferase (EC 2.1.2.3). Genes: purH (E8K88_02215, A0A4S5BYE1)
  IMP + H2O = 5-formamido-1-(5-phospho-D-ribosyl)imidazole-4-carboxamide [RHEA:18445]
  (6R)-10-formyltetrahydrofolate + 5-amino-1-(5-phospho-beta-D-ribosyl)imidazole-4-carboxamide = 5-formamido-1-(5-phospho-D-ribosyl)imidazole-4-carboxamide + (6S)-5,6,7,8-tetrahydrofolate [RHEA:22192]

Sub-pathway: N(1)-(5-phospho-D-ribosyl)glycinamide from 5-phospho-alpha-D-ribose 1-diphosphate
Step 1 of 2: amidophosphoribosyltransferase (EC 2.4.2.14). Genes: purF (E8K88_15085, A0A4S5BHB7)
  5-phospho-beta-D-ribosylamine + L-glutamate + diphosphate = 5-phospho-alpha-D-ribose 1-diphosphate + L-glutamine + H2O [RHEA:14905]
Step 2 of 2: phosphoribosylamine--glycine ligase (EC 6.3.4.13). Genes: purD (E8K88_08335, A0A4S5BN52)
  5-phospho-beta-D-ribosylamine + glycine + ATP = N(1)-(5-phospho-beta-D-ribosyl)glycinamide + ADP + phosphate + H(+) [RHEA:17453]

Sub-pathway: N(2)-formyl-N(1)-(5-phospho-D-ribosyl)glycinamide from N(1)-(5-phospho-D-ribosyl)glycinamide (10-formyl THF route)
Step 1 of 1: phosphoribosylglycinamide formyltransferase 1 (EC 2.1.2.2). Genes: purN (E8K88_12565, A0A4S5BQZ7)
  N(1)-(5-phospho-beta-D-ribosyl)glycinamide + (6R)-10-formyltetrahydrofolate = N(2)-formyl-N(1)-(5-phospho-beta-D-ribosyl)glycinamide + (6S)-5,6,7,8-tetrahydrofolate + H(+) [RHEA:15053]

Sub-pathway: N(2)-formyl-N(1)-(5-phospho-D-ribosyl)glycinamide from N(1)-(5-phospho-D-ribosyl)glycinamide (formate route)
Step 1 of 1: phosphoribosylglycinamide formyltransferase 2 (EC 6.3.1.21). Genes: purT (E8K88_07870, A0A4V3YX70)
  N(1)-(5-phospho-beta-D-ribosyl)glycinamide + formate + ATP = N(2)-formyl-N(1)-(5-phospho-beta-D-ribosyl)glycinamide + ADP + phosphate + H(+) [RHEA:24829]

Sub-pathway: 5-amino-1-(5-phospho-D-ribosyl)imidazole from N(2)-formyl-N(1)-(5-phospho-D-ribosyl)glycinamide
Step 1 of 2: phosphoribosylformylglycinamidine synthase (EC 6.3.5.3). Genes: purL (E8K88_01145, A0A4S5BYY5)
  N(2)-formyl-N(1)-(5-phospho-beta-D-ribosyl)glycinamide + L-glutamine + ATP + H2O = 2-formamido-N(1)-(5-O-phospho-beta-D-ribosyl)acetamidine + L-glutamate + ADP + phosphate + H(+) [RHEA:17129]
Step 2 of 2: phosphoribosylformylglycinamidine cyclo-ligase (EC 6.3.3.1). Genes: purM (E8K88_02805, A0A4S5BVZ5)
  2-formamido-N(1)-(5-O-phospho-beta-D-ribosyl)acetamidine + ATP = 5-amino-1-(5-phospho-beta-D-ribosyl)imidazole + ADP + phosphate + H(+) [RHEA:23032]

Sub-pathway: 5-amino-1-(5-phospho-D-ribosyl)imidazole-4-carboxylate from 5-amino-1-(5-phospho-D-ribosyl)imidazole (N5-CAIR route)
Step 1 of 2: 5-(carboxyamino)imidazole ribonucleotide synthase (EC 6.3.4.18). Genes: purK (E8K88_14290, A0A4S5BPF6)
  5-amino-1-(5-phospho-beta-D-ribosyl)imidazole + hydrogencarbonate + ATP = 5-carboxyamino-1-(5-phospho-D-ribosyl)imidazole + ADP + phosphate + 2 H(+) [RHEA:19317]
Step 2 of 2: 5-(carboxyamino)imidazole ribonucleotide mutase (EC 5.4.99.18). Genes: purE (E8K88_14295, A0A4S5BHS6)
  5-carboxyamino-1-(5-phospho-D-ribosyl)imidazole + H(+) = 5-amino-1-(5-phospho-D-ribosyl)imidazole-4-carboxylate [RHEA:13193]

Sub-pathway: 5-amino-1-(5-phospho-D-ribosyl)imidazole-4-carboxamide from 5-amino-1-(5-phospho-D-ribosyl)imidazole-4-carboxylate
Step 1 of 2: phosphoribosylaminoimidazolesuccinocarboxamide synthase (EC 6.3.2.6). Genes: purC (E8K88_04860, A0A4S5BRV3)
  5-amino-1-(5-phospho-D-ribosyl)imidazole-4-carboxylate + L-aspartate + ATP = (2S)-2-[5-amino-1-(5-phospho-beta-D-ribosyl)imidazole-4-carboxamido]succinate + ADP + phosphate + 2 H(+) [RHEA:22628]
Step 2 of 2: adenylosuccinate lyase (EC 4.3.2.2). Genes: purB (E8K88_07450, A0A4S5BNS6)
  N(6)-(1,2-dicarboxyethyl)-AMP = fumarate + AMP [RHEA:16853]
  (2S)-2-[5-amino-1-(5-phospho-beta-D-ribosyl)imidazole-4-carboxamido]succinate = 5-amino-1-(5-phospho-beta-D-ribosyl)imidazole-4-carboxamide + fumarate [RHEA:23920]

Sub-pathway: formate from 10-formyl-5,6,7,8-tetrahydrofolate
Step 1 of 1: formyltetrahydrofolate deformylase (EC 3.5.1.10). Genes: purU (E8K88_10405, A0A4S5BPY3)
  (6R)-10-formyltetrahydrofolate + H2O = (6S)-5,6,7,8-tetrahydrofolate + formate + H(+) [RHEA:19833]

Pathway: IMP biosynthesis via de novo pathway (purine metabolism) in Lampropedia aestuarii.
